Translation factors in Belliella baltica DSM 15883

Genome GCF_000265405.1 (Bacteroidota); 12 of 21 orthologous groups present.

- SUI1, Translation initiation factor 1 (eIF-1/SUI1) (COG0023): BELBA_RS10925 (WP_014772753.1, 118 aa)
- TufA, Translation elongation factor EF-Tu, a GTPase (COG0050): BELBA_RS08305 (WP_014772281.1, 395 aa)
- Pth, Peptidyl-tRNA hydrolase (COG0193; EC 3.1.1.29): BELBA_RS09655 (WP_014772518.1, 186 aa)
- PrfA, Protein chain release factor RF1 (COG0216): BELBA_RS07100 (WP_014772057.1, 358 aa)
- Efp, Translation elongation factor P (EF-P)/translation initiation factor 5A (eIF-5A) (COG0231): BELBA_RS11920 (WP_014772948.1, 187 aa)
- Tsf, Translation elongation factor EF-Ts (COG0264): BELBA_RS09190 (WP_014772438.1, 276 aa)
- InfC, Translation initiation factor IF-3 (COG0290): BELBA_RS13375 (WP_014773227.1, 183 aa)
- InfA, Translation initiation factor IF-1 (COG0361): BELBA_RS08490 (WP_009034195.1, 72 aa)
- FusA, Translation elongation factor EF-G, a GTPase (COG0480): BELBA_RS08370 (WP_014772293.1, 706 aa)
- InfB, Translation initiation factor IF-2, a GTPase (COG0532): BELBA_RS02755 (WP_014771231.1, 992 aa)
- PrfB, Protein chain release factor PrfB (COG1186): BELBA_RS11865 (WP_157466088.1, 366 aa), BELBA_RS14065 (WP_014773359.1, 139 aa)
- PrfC, Peptide chain release factor RF-3 (COG4108): BELBA_RS08265 (WP_014772276.1, 526 aa)
Not found in this genome: SUI2 (COG1093), GCD2 (COG1184), eRF1 (COG1503), GCD7 (COG1601), TIF6 (COG1976), EFB1 (COG2092), SelB (COG3276), TEF1 (COG5256), GCD11 (COG5257)
